A KEGG organism pathway
Organism: Acididesulfobacillus acetoxydans (Prokaryotes > Bacteria > Clostridia > Acididesulfobacillus)
Genes are placed on KEGG's reference pathway by orthology. The organism may not use every step.

Reactions:
Propanoyl-CoA <=> Propenoyl-CoA. Electron-transferring flavoprotein + Propanoyl-CoA <=> Reduced electron-transferring flavoprotein + Propenoyl-CoA (R04432, EC 1.3.8.1). Catalysed by butyryl-CoA dehydrogenase: DEACI_1189.
3-Oxopropanoate => Acetyl-CoA. 3-Oxopropanoate + CoA + NAD+ <=> Acetyl-CoA + CO2 + NADH + H+ (R00705, EC 1.2.1.18, 1.2.1.27). Catalysed by malonate-semialdehyde dehydrogenase (acetylating) / methylmalonate-semialdehyde dehydrogenase: DEACI_1465, DEACI_1228.
3-Oxopropanoate => Acetyl-CoA. 3-Oxopropanoate + CoA + NADP+ <=> Acetyl-CoA + CO2 + NADPH + H+ (R00706, EC 1.2.1.18). Catalysed by malonate-semialdehyde dehydrogenase (acetylating) / methylmalonate-semialdehyde dehydrogenase: DEACI_1465, DEACI_1228.
beta-Alanine <=> 3-Oxopropanoate. beta-Alanine + 2-Oxoglutarate <=> 3-Oxopropanoate + L-Glutamate (R00908, EC 2.6.1.19). Catalysed by 4-aminobutyrate aminotransferase / (S)-3-amino-2-methylpropionate transaminase / 5-aminovalerate transaminase: DEACI_1699, DEACI_3258, DEACI_4212.
beta-Alanine => Pantothenate. ATP + (R)-Pantoate + beta-Alanine <=> AMP + Diphosphate + Pantothenate (R02473, EC 6.3.2.1). Catalysed by pantoate--beta-alanine ligase: DEACI_0553.
L-Aspartate => beta-Alanine. L-Aspartate <=> beta-Alanine + CO2 (R00489, EC 4.1.1.11, 4.1.1.15). Catalysed by aspartate 1-decarboxylase: DEACI_2148; glutamate decarboxylase: DEACI_2571.
5,6-Dihydrouracil <=> 3-Ureidopropionate. 5,6-Dihydrouracil + H2O <=> 3-Ureidopropionate (R02269, EC 3.5.2.2). Catalysed by dihydropyrimidinase: DEACI_3808.
3-Aminopropanal => beta-Alanine. 3-Aminopropanal + NAD+ + H2O <=> beta-Alanine + NADH + H+ (R00904, EC 1.2.1.3). Catalysed by aldehyde dehydrogenase (NAD+): DEACI_0771.
4-Aminobutyraldehyde => 4-Aminobutanoate. 4-Aminobutyraldehyde + NAD+ + H2O <=> 4-Aminobutanoate + NADH + H+ (R02549, EC 1.2.1.3). Catalysed by aldehyde dehydrogenase (NAD+): DEACI_0771.

The pathway described above: beta-Alanine metabolism - Acididesulfobacillus acetoxydans
KEGG pathway aacx00410
Class: Metabolism > Metabolism of other amino acids
